# Pyruvate metabolism - Tsukamurella sp. PLM1
KEGG pathway tsd00620
Organism: Tsukamurella sp. PLM1 (Prokaryotes > Bacteria > Actinomycetota > Tsukamurella)
Derived from the reference map by orthology, which does not show that the pathway is active here.
Class: Metabolism > Carbohydrate metabolism

## Phosphate acetyltransferase-acetate kinase pathway, acetyl-CoA => acetate (module M00579, complete in this genome)
(1) Acetyl-CoA <=> Acetyl phosphate. Acetyl-CoA + Orthophosphate <=> CoA + Acetyl phosphate (R00230, EC 2.3.1.8). Catalysed by phosphate acetyltransferase: pta (MTP03_42400).
(2) Acetyl phosphate <=> Acetate. ATP + Acetate <=> ADP + Acetyl phosphate (R00315, EC 2.7.2.1). Catalysed by acetate kinase: ackA (MTP03_42390).

## Further reactions
- Pyruvate + Thiamin diphosphate => 2-(alpha-Hydroxyethyl)thiamine diphosphate. Pyruvate + Thiamin diphosphate <=> 2-(alpha-Hydroxyethyl)thiamine diphosphate + CO2 (R00014, EC 1.2.4.1). Catalysed by pyruvate dehydrogenase E1 component: aceE (MTP03_31240).
- 2-(alpha-Hydroxyethyl)thiamine diphosphate + Enzyme N6-(lipoyl)lysine <=> [Dihydrolipoyllysine-residue acetyltransferase] S-acetyldihydrolipoyllysine + Thiamin diphosphate (R03270, EC 1.2.4.1). Catalysed by pyruvate dehydrogenase E1 component: aceE.
- Enzyme N6-(dihydrolipoyl)lysine <=> Enzyme N6-(lipoyl)lysine. Enzyme N6-(dihydrolipoyl)lysine + NAD+ <=> Enzyme N6-(lipoyl)lysine + NADH + H+ (R07618, EC 1.8.1.4). Catalysed by dihydrolipoyl dehydrogenase: MTP03_41340.
- Phosphoenolpyruvate => Oxaloacetate. Orthophosphate + Oxaloacetate <=> H2O + Phosphoenolpyruvate + CO2 (R00345, EC 4.1.1.31). Catalysed by phosphoenolpyruvate carboxylase: ppc (MTP03_28580).
- Phosphoenolpyruvate => Pyruvate. ATP + Pyruvate <=> ADP + Phosphoenolpyruvate (R00200, EC 2.7.1.40). Catalysed by pyruvate kinase: pyk (MTP03_27890), MTP03_11720.
- Acetyl phosphate => Acetate. Acetyl phosphate + H2O <=> Acetate + Orthophosphate (R00317, EC 3.6.1.7). Catalysed by acylphosphatase: MTP03_17360.
- Acetate <=> Acetyl adenylate. ATP + Acetate <=> Diphosphate + Acetyl adenylate (R00316, EC 6.2.1.1). Catalysed by acetyl-CoA synthetase: acsA (MTP03_43950), acs_1 (MTP03_06880), acs_2 (MTP03_11650).
- Acetyl adenylate <=> Acetyl-CoA. Acetyl adenylate + CoA <=> AMP + Acetyl-CoA (R00236, EC 6.2.1.1). Catalysed by acetyl-CoA synthetase: acsA, acs_1, acs_2.
- Acetyl-CoA => Acetoacetyl-CoA. 2 Acetyl-CoA <=> CoA + Acetoacetyl-CoA (R00238, EC 2.3.1.16, 2.3.1.9). Catalysed by acetyl-CoA C-acetyltransferase: MTP03_43030, atoB_2 (MTP03_43060), atoB_3 (MTP03_43140), atoB_4 (MTP03_47330), MTP03_02380, MTP03_03200, MTP03_06970, MTP03_13250, MTP03_14650, atoB_1 (MTP03_20480).
- Acetyl-CoA => (S)-Malate. (S)-Malate + CoA <=> Acetyl-CoA + H2O + Glyoxylate (R00472, EC 2.3.3.9). Catalysed by malate synthase: glcB (MTP03_26030).
- Pyruvate => Oxaloacetate. ATP + Pyruvate + HCO3- <=> ADP + Orthophosphate + Oxaloacetate (R00344, EC 6.4.1.1). Catalysed by pyruvate carboxylase: MTP03_37840.
- Acetyl-CoA => Malonyl-CoA. ATP + Acetyl-CoA + HCO3- <=> ADP + Orthophosphate + Malonyl-CoA (R00742, EC 6.4.1.2). Catalysed by acetyl-CoA/propionyl-CoA/long-chain acyl-CoA carboxylase, biotin carboxylase, biotin carboxyl carrier protein: MTP03_36840.
- Acetyl-CoA => alpha-Isopropylmalate. alpha-Isopropylmalate + CoA <=> Acetyl-CoA + 3-Methyl-2-oxobutanoic acid + H2O (R01213, EC 2.3.3.13). Catalysed by 2-isopropylmalate synthase: leuA (MTP03_44900).
- Phosphoenolpyruvate => Pyruvate. Nucleoside triphosphate + Pyruvate <=> NDP + Phosphoenolpyruvate (R02320, EC 2.7.1.40). Catalysed by pyruvate kinase: pyk, MTP03_11720.
- Oxaloacetate <=> Phosphoenolpyruvate. GTP + Oxaloacetate <=> GDP + Phosphoenolpyruvate + CO2 (R00431, EC 4.1.1.32). Catalysed by phosphoenolpyruvate carboxykinase (GTP): pckG (MTP03_02680).
- Oxaloacetate <=> Phosphoenolpyruvate. ITP + Oxaloacetate <=> IDP + Phosphoenolpyruvate + CO2 (R00726, EC 4.1.1.32). Catalysed by phosphoenolpyruvate carboxykinase (GTP): pckG.
- (S)-Malate <=> Fumarate. (S)-Malate <=> Fumarate + H2O (R01082, EC 4.2.1.2). Catalysed by fumarate hydratase, class I: MTP03_10910; fumarate hydratase, class II: fumC (MTP03_10950).
- (S)-Malate <=> Oxaloacetate. (S)-Malate + FAD <=> Oxaloacetate + FADH2 (R01257, EC 1.1.5.4). Catalysed by malate dehydrogenase (quinone): mqo (MTP03_13440), MTP03_18590, MTP03_18600.
- Ethanol <=> Acetaldehyde. Ethanol + NADP+ <=> Acetaldehyde + NADPH + H+ (R00746, EC 1.1.1.2). Catalysed by alcohol dehydrogenase (NADP+): MTP03_22460.
- Acetaldehyde <=> Acetyl-CoA. Acetaldehyde + CoA + NAD+ <=> Acetyl-CoA + NADH + H+ (R00228, EC 1.2.1.10). Catalysed by acetaldehyde dehydrogenase: mhpF (MTP03_42780).
- Acetaldehyde <=> Acetate. Acetaldehyde + NAD+ + H2O <=> Acetate + NADH + H+ (R00710, EC 1.2.1.3). Catalysed by aldehyde dehydrogenase (NAD+): MTP03_41680, MTP03_07050, MTP03_07180, MTP03_14530, MTP03_14610.
- Acetaldehyde <=> Acetate. Acetaldehyde + NADP+ + H2O <=> Acetate + NADPH + H+ (R00711, EC 1.2.1.-). Catalysed by aldehyde dehydrogenase: MTP03_45640.
- Ethanol <=> Acetaldehyde. Ethanol + NAD+ <=> Acetaldehyde + NADH + H+ (R00754, EC 1.1.1.1). Catalysed by S-(hydroxymethyl)glutathione dehydrogenase / alcohol dehydrogenase: MTP03_33730.
- (R)-S-Lactoylglutathione => (R)-Lactate. (R)-S-Lactoylglutathione + H2O <=> Glutathione + (R)-Lactate (R01736, EC 3.1.2.6). Catalysed by hydroxyacylglutathione hydrolase: MTP03_21580.

## Modules complete in this genome
- Phosphate acetyltransferase-acetate kinase pathway, acetyl-CoA => acetate (M00579)
